L-isoleucine biosynthesis in Limosilactobacillus gastricus DSM 16045

Class: Amino-acid biosynthesis. Proteins placed by automatic annotation (unreviewed entries).

Sub-pathway: L-isoleucine from 2-oxobutanoate
Step 1 of 4: acetolactate synthase (EC 2.2.1.6). Genes: FC60_GL000369 (A0A0R1V948)
  2 pyruvate + H(+) = (2S)-2-acetolactate + CO2 [RHEA:25249]
Step 2 of 4: ketol-acid reductoisomerase (NADP(+)) (EC 1.1.1.86); ketol-acid reductoisomerase [NAD(P)(+)] (EC 1.1.1.383). Genes: ilvC (FC60_GL000370, A0A0R1VD26)
  (2R)-2,3-dihydroxy-3-methylbutanoate + NADP(+) = (2S)-2-acetolactate + NADPH + H(+) [RHEA:22068]
  (2R,3R)-2,3-dihydroxy-3-methylpentanoate + NADP(+) = (S)-2-ethyl-2-hydroxy-3-oxobutanoate + NADPH + H(+) [RHEA:13493]
Step 3 of 4: dihydroxy-acid dehydratase (EC 4.2.1.9). Genes: ilvD (FC60_GL000368, A0A0R1VFH7)
  (2R)-2,3-dihydroxy-3-methylbutanoate = 3-methyl-2-oxobutanoate + H2O [RHEA:24809]
  (2R,3R)-2,3-dihydroxy-3-methylpentanoate = (S)-3-methyl-2-oxopentanoate + H2O [RHEA:27694]
